Pathway: Styrene degradation - Stenotrophomonas maltophilia K279a
KEGG pathway sml00643
Organism: Stenotrophomonas maltophilia K279a (Prokaryotes > Bacteria > other Gammaproteobacteria > Stenotrophomonas)
Genes are placed on KEGG's reference pathway by orthology. The organism may not use every step.
Class: Metabolism > Xenobiotics biodegradation and metabolism

[Reactions]
Homogentisate => 4-Maleylacetoacetate. Homogentisate + Oxygen <=> 4-Maleylacetoacetate (R02519, EC 1.13.11.5). Catalysed by homogentisate 1,2-dioxygenase: hmgA (Smlt4329).
4-Maleylacetoacetate <=> 4-Fumarylacetoacetate (R03181, EC 5.2.1.2). Catalysed by maleylacetoacetate isomerase: Smlt0609.
4-Fumarylacetoacetate => Fumarate + Acetoacetate. Acetoacetate + Fumarate <=> 4-Fumarylacetoacetate + H2O (R01364, EC 3.7.1.2). Catalysed by fumarylacetoacetate (FAA) hydrolase: Smlt0608.
Acrylamide => Acrylic acid. Acrylic acid + Ammonia <=> Acrylamide + H2O (R05551, EC 3.5.1.4). Catalysed by amidase: Smlt0940.
2-Phenylacetamide => Phenylacetic acid. 2-Phenylacetamide + H2O <=> Phenylacetic acid + Ammonia (R02540, EC 3.5.1.4). Catalysed by amidase: Smlt0940.

[Compounds on the reference map, across all species]
Fumarate; Acetoacetate; (S)-Lactate; Acrylic acid; Homogentisate; 2-Hydroxy-2,4-pentadienoate; Phenylacetaldehyde; Lactoyl-CoA; Propenoyl-CoA; 4-Maleylacetoacetate; 4-Fumarylacetoacetate; Acrylamide; Acrylonitrile; 2-Phenylacetamide; 3-Hydroxyphenylacetate; 2-Hydroxyphenylacetate; Styrene; Styrene-cis-2,3-dihydrodiol; 3-Vinylcatechol; Phenylacetic acid; 2-Hydroxy-6-oxoocta-2,4,7-trienoate; Phenylacetonitrile; (Z)-Phenylacetaldehyde oxime; (S)-2-Phenyloxirane

[Related pathways]
Citrate cycle (TCA cycle); Phenylalanine metabolism; Benzoate degradation; Pyruvate metabolism; Propanoate metabolism
